Isopentenyl diphosphate biosynthesis via DXP pathway in Acetobacter lovaniensis

Class: Isoprenoid biosynthesis. Proteins placed by automatic annotation (unreviewed entries).

Sub-pathway: isopentenyl diphosphate from 1-deoxy-D-xylulose 5-phosphate
Step 1 of 6: 1-deoxy-D-xylulose-5-phosphate reductoisomerase (EC 1.1.1.267). Genes: dxr (HNR55_000587, A0A841QC98)
  2-C-methyl-D-erythritol 4-phosphate + NADP(+) = 1-deoxy-D-xylulose 5-phosphate + NADPH + H(+) [RHEA:13717]
Step 3 of 6: 4-(cytidine 5'-diphospho)-2-C-methyl-D-erythritol kinase (EC 2.7.1.148). Genes: ispE (HNR55_000970, A0A841QDU7)
  4-CDP-2-C-methyl-D-erythritol + ATP = 4-CDP-2-C-methyl-D-erythritol 2-phosphate + ADP + H(+) [RHEA:18437]
Step 4 of 6: 2-C-methyl-D-erythritol 2,4-cyclodiphosphate synthase (EC 4.6.1.12); 2-C-methyl-D-erythritol 4-phosphate cytidylyltransferase (EC 2.7.7.60). Genes: ispDF (HNR55_001122, A0A841QDR9)
  4-CDP-2-C-methyl-D-erythritol 2-phosphate = 2-C-methyl-D-erythritol 2,4-cyclic diphosphate + CMP [RHEA:23864]
  2-C-methyl-D-erythritol 4-phosphate + CTP + H(+) = 4-CDP-2-C-methyl-D-erythritol + diphosphate [RHEA:13429]
Step 5 of 6: (E)-4-hydroxy-3-methylbut-2-enyl-diphosphate synthase (flavodoxin) (EC 1.17.7.3). Genes: ispG (HNR55_000165, A0A841QBE2)
  (2E)-4-hydroxy-3-methylbut-2-enyl diphosphate + oxidized [flavodoxin] + H2O + 2 H(+) = 2-C-methyl-D-erythritol 2,4-cyclic diphosphate + reduced [flavodoxin] [RHEA:43604]
Step 6 of 6: 4-hydroxy-3-methylbut-2-enyl diphosphate reductase (EC 1.17.7.4). Genes: ispH (HNR55_000790, A0A841QDB1)
  dimethylallyl diphosphate + 2 oxidized [2Fe-2S]-[ferredoxin] + H2O = (2E)-4-hydroxy-3-methylbut-2-enyl diphosphate + 2 reduced [2Fe-2S]-[ferredoxin] + 2 H(+) [RHEA:24825]
  isopentenyl diphosphate + 2 oxidized [2Fe-2S]-[ferredoxin] + H2O = (2E)-4-hydroxy-3-methylbut-2-enyl diphosphate + 2 reduced [2Fe-2S]-[ferredoxin] + 2 H(+) [RHEA:24488]
